# Naphthalene degradation - Spirillospora sp. NBC_01491
KEGG pathway spiq00626
Organism: Spirillospora sp. NBC_01491 (Prokaryotes > Bacteria > Actinomycetota > Spirillospora)
Genes are placed on KEGG's reference pathway by orthology. The organism may not use every step.
Class: Metabolism > Xenobiotics biodegradation and metabolism

Reactions:
- 1-Hydroxymethylnaphthalene => 1-Naphthaldehyde. 1-Hydroxymethylnaphthalene + NAD+ <=> 1-Naphthaldehyde + NADH + H+ (R06917, EC 1.1.1.1). Catalysed by S-(hydroxymethyl)glutathione dehydrogenase / alcohol dehydrogenase: OHA34_31810, OHA34_33515, OHA34_33690; alcohol dehydrogenase, propanol-preferring: OHA34_27830, OHA34_34110.
- (2-Naphthyl)methanol => 2-Naphthaldehyde. (2-Naphthyl)methanol + NAD+ <=> 2-Naphthaldehyde + NADH + H+ (R06927, EC 1.1.1.1). Catalysed by S-(hydroxymethyl)glutathione dehydrogenase / alcohol dehydrogenase: OHA34_31810, OHA34_33515, OHA34_33690; alcohol dehydrogenase, propanol-preferring: OHA34_27830, OHA34_34110.
